Clusters of the STRING functional association network
Organism: Cynara cardunculus var. scolymus
Each line gives the genes, then the name.

Ccrd_024266, Ccrd_026601, Ccrd_026272, Ccrd_025941, Ccrd_008928, Ccrd_005989, Ccrd_004748, Ccrd_003872, Ccrd_003628, Ccrd_002246, Ccrd_002177, Ccrd_002183, Ccrd_002141, Ccrd_001661, Ccrd_001396, Ccrd_021765, Ccrd_019885, Ccrd_019884, Ccrd_017309, Ccrd_017037, Ccrd_016277, Ccrd_015892, Ccrd_015181, Ccrd_014296, Ccrd_013806, Ccrd_012204, Ccrd_010624, Ccrd_010528, Ccrd_010409, Ccrd_025013, Ccrd_025014, MCM7, Ccrd_023711, Ccrd_016117, Ccrd_012577, Ccrd_007482, Ccrd_004935, Ccrd_017243, Ccrd_014305, Ccrd_009292 -> DNA replication initiation, and CDC6 association with the ORC:origin complex
Ccrd_024266, Ccrd_026601, Ccrd_026272, Ccrd_025941, Ccrd_008928, Ccrd_005989, Ccrd_004748, Ccrd_003872, Ccrd_002246, Ccrd_002183, Ccrd_002141, Ccrd_001661, Ccrd_001396, Ccrd_021765, Ccrd_015892, Ccrd_014296, Ccrd_013806, Ccrd_012204, Ccrd_010624, Ccrd_010528, Ccrd_025013, Ccrd_025014, MCM7, Ccrd_023711, Ccrd_016117, Ccrd_012577, Ccrd_007482, Ccrd_017243, Ccrd_014305 -> DNA replication initiation, and CDC6 association with the ORC:origin complex
Ccrd_026272, Ccrd_025941, Ccrd_008928, Ccrd_005989, Ccrd_004748, Ccrd_003872, Ccrd_002183, Ccrd_001661, Ccrd_001396, Ccrd_021765, Ccrd_014296, Ccrd_012204, Ccrd_010624, Ccrd_010528, MCM7, Ccrd_023711, Ccrd_016117, Ccrd_014305 -> CDC6 association with the ORC:origin complex, and MCM N-terminal domain
Ccrd_026272, Ccrd_025941, Ccrd_004748, Ccrd_001396, Ccrd_010528, MCM7 -> MCM N-terminal domain
Ccrd_008928, Ccrd_021765, Ccrd_012204, Ccrd_010624, Ccrd_016117, Ccrd_014305 -> Origin recognition complex
Ccrd_002246, Ccrd_002141, Ccrd_015892, Ccrd_025014, Ccrd_012577, Ccrd_007482 -> Alpha DNA polymerase:primase complex, and CDC45 family
Ccrd_002177, Ccrd_017309, Ccrd_016277, Ccrd_015181, Ccrd_004935 -> GINS complex, and Anaphase-promoting complex subunit 4, WD40 domain
Ccrd_025449, Ccrd_026549, Ccrd_008056, Ccrd_006688, Ccrd_005681, Ccrd_005655, Ccrd_003166, Ccrd_001105, Ccrd_023736, Ccrd_022635, Ccrd_022179, Ccrd_021305, Ccrd_018169, Ccrd_017700, Ccrd_017698, Ccrd_016419, Ccrd_015665, Ccrd_015394, Ccrd_015400, Ccrd_010263, Ccrd_010100, Ccrd_010132, Ccrd_009766, Ccrd_009498, Ccrd_009103, Ccrd_024900, Ccrd_005533, Ccrd_023069, Ccrd_020107, Ccrd_019557, Ccrd_019001, Ccrd_013576, Ccrd_010172, Ccrd_006647, Ccrd_006543, Ccrd_003623 -> Mixed, incl. DNA-(apurinic or apyrimidinic site) endonuclease activity, and Double-strand break repair via nonhomologous end joining
Ccrd_025449, Ccrd_026549, Ccrd_006688, Ccrd_005681, Ccrd_003166, Ccrd_001105, Ccrd_022179, Ccrd_021305, Ccrd_018169, Ccrd_017698, Ccrd_016419, Ccrd_015665, Ccrd_015394, Ccrd_010263, Ccrd_010100, Ccrd_010132, Ccrd_009766, Ccrd_009498, Ccrd_024900, Ccrd_005533, Ccrd_023069, Ccrd_019557, Ccrd_019001, Ccrd_010172, Ccrd_006647, Ccrd_006543, Ccrd_003623 -> Mixed, incl. Double-strand break repair via nonhomologous end joining, and DNA-(apurinic or apyrimidinic site) endonuclease activity
Ccrd_006688, Ccrd_001105, Ccrd_021305, Ccrd_017698, Ccrd_015665, Ccrd_010263, Ccrd_010100, Ccrd_009766, Ccrd_024900, Ccrd_005533, Ccrd_023069, Ccrd_019557, Ccrd_019001, Ccrd_010172, Ccrd_006647, Ccrd_003623 -> Double-strand break repair via nonhomologous end joining, and POLB-Dependent Long Patch Base Excision Repair
Ccrd_006688, Ccrd_015665, Ccrd_010263, Ccrd_009766, Ccrd_024900, Ccrd_005533, Ccrd_019557, Ccrd_019001, Ccrd_010172, Ccrd_006647 -> Double-strand break repair via nonhomologous end joining, and Zinc finger, PARP-type
Ccrd_006688, Ccrd_009766, Ccrd_024900, Ccrd_005533, Ccrd_006647 -> DNA ligation, and Ku70:Ku80 complex
Ccrd_026549, Ccrd_005681, Ccrd_003166, Ccrd_022179, Ccrd_018169, Ccrd_016419, Ccrd_015394, Ccrd_010132, Ccrd_009498, Ccrd_006543 -> DNA-(apurinic or apyrimidinic site) endonuclease activity, and Helix-hairpin-helix motif
Ccrd_005681, Ccrd_018169, Ccrd_016419, Ccrd_015394, Ccrd_009498 -> AP endonuclease 1, and Helix-hairpin-helix motif
Ccrd_023736, Ccrd_022635, Ccrd_015400, Ccrd_009103, Ccrd_013576 -> Mixed, incl. 5-3 exonuclease, and DNA polymerase A
Ccrd_025099, Ccrd_023935, Ccrd_008657, Ccrd_006216, Ccrd_005081, Ccrd_004022, Ccrd_023616, Ccrd_020742, Ccrd_017981, Ccrd_017790, Ccrd_014223, Ccrd_013038, Ccrd_012712, Ccrd_012656, Ccrd_011608, Ccrd_010016, Ccrd_009167, Ccrd_026313, Ccrd_007459, Ccrd_002682, Ccrd_002225, Ccrd_001023, Ccrd_019303, Ccrd_017978, Ccrd_017922, Ccrd_012387, Ccrd_022972, Ccrd_021448, Ccrd_013096 -> Fanconi Anemia Pathway, and Nuclear transport factor 2
Ccrd_023935, Ccrd_008657, Ccrd_005081, Ccrd_004022, Ccrd_020742, Ccrd_017981, Ccrd_017790, Ccrd_014223, Ccrd_013038, Ccrd_012712, Ccrd_012656, Ccrd_011608, Ccrd_009167, Ccrd_026313, Ccrd_007459, Ccrd_002682, Ccrd_002225, Ccrd_019303, Ccrd_017978, Ccrd_017922, Ccrd_012387, Ccrd_022972, Ccrd_021448, Ccrd_013096 -> Fanconi Anemia Pathway, and Nuclear transport factor 2
Ccrd_023935, Ccrd_008657, Ccrd_004022, Ccrd_017981, Ccrd_017790, Ccrd_014223, Ccrd_013038, Ccrd_012712, Ccrd_012656, Ccrd_011608, Ccrd_009167, Ccrd_026313, Ccrd_007459, Ccrd_002682, Ccrd_017978, Ccrd_017922, Ccrd_022972, Ccrd_021448, Ccrd_013096 -> Fanconi Anemia Pathway, and asparaginyl-tRNA aminoacylation
Ccrd_023935, Ccrd_008657, Ccrd_004022, Ccrd_017790, Ccrd_014223, Ccrd_013038, Ccrd_012712, Ccrd_011608, Ccrd_026313, Ccrd_007459, Ccrd_002682, Ccrd_021448, Ccrd_013096 -> Fanconi Anemia Pathway, and ERCC4 domain
Ccrd_023935, Ccrd_014223, Ccrd_013038, Ccrd_012712, Ccrd_026313, Ccrd_002682, Ccrd_013096 -> Mixed, incl. Nucleotide-excision repair factor 1 complex, and Mitotic intra-S DNA damage checkpoint signaling
Ccrd_025432, Ccrd_020791, Ccrd_016068, Ccrd_014333, Ccrd_012579, Ccrd_012474, Ccrd_025121, Ccrd_008086, Ccrd_005115, Ccrd_009449 -> Mixed, incl. BRCA1-associated, and Glycosyltransferase family 92
Ccrd_025432, Ccrd_012579, Ccrd_012474, Ccrd_008086, Ccrd_009449 -> BRCA1-associated, and Positive regulation of DNA repair
Ccrd_025166, Ccrd_024744, Ccrd_007741, Ccrd_003790, Ccrd_023364, Ccrd_022924, Ccrd_021106, Ccrd_020843, Ccrd_017830, Ccrd_017803, Ccrd_017691, Ccrd_016942, Ccrd_015682, Ccrd_015456, Ccrd_014070, Ccrd_012778, Ccrd_012346, Ccrd_011956, Ccrd_011784, Ccrd_010529, Ccrd_005734, Ccrd_023520, Ccrd_021556, Ccrd_015831, Ccrd_011760, Ccrd_008144 -> Cytosolic large ribosomal subunit
Ccrd_004919, Ccrd_003607, Ccrd_002337, Ccrd_016743, Ccrd_009772, Ccrd_009559, Ccrd_019217, Ccrd_015112, Ccrd_009185, Ccrd_020919 -> Linker histone H1/H5, and Replication factor A protein 2
Ccrd_002337, Ccrd_009772, Ccrd_009559, Ccrd_019217, Ccrd_020919 -> Replication factor A protein 2, and Replication factor-A protein 1, N-terminal
Ccrd_025166, Ccrd_024744, Ccrd_007741, Ccrd_023364, Ccrd_022924, Ccrd_021106, Ccrd_017830, Ccrd_017803, Ccrd_017691, Ccrd_016942, Ccrd_015682, Ccrd_015456, Ccrd_012778, Ccrd_012346, Ccrd_011956, Ccrd_011784, Ccrd_005734, Ccrd_023520, Ccrd_015831, Ccrd_011760, Ccrd_008144 -> Cytosolic large ribosomal subunit
Ccrd_025889, Ccrd_024809, Ccrd_024890, Ccrd_006925, Ccrd_006346, Ccrd_006132, Ccrd_005459, Ccrd_004553, Ccrd_004312, Ccrd_003716, Ccrd_003522, Ccrd_003258, Ccrd_002560, Ccrd_002406, Ccrd_001629, Ccrd_022072, Ccrd_021539, Ccrd_021182, Ccrd_020660, Ccrd_020645, Ccrd_019422, Ccrd_019036, Ccrd_018284, Ccrd_018045, Ccrd_017763, Ccrd_016859, Ccrd_016754, Ccrd_016687, Ccrd_015453, Ccrd_015485, Ccrd_013659, Ccrd_013144, Ccrd_012000, Ccrd_010908, Ccrd_009781, Ccrd_004552, Ccrd_001848, Ccrd_001056, Ccrd_023778, Ccrd_021726, Ccrd_020996, Ccrd_016686, Ccrd_014884, Ccrd_010941, Ccrd_009289, Ccrd_026261, Ccrd_007027, Ccrd_004536, Ccrd_022956, Ccrd_019577, Ccrd_015450, Ccrd_009293 -> Mixed, incl. Protein sumoylation, and Protein desumoylation
Ccrd_024809, Ccrd_024890, Ccrd_006925, Ccrd_006346, Ccrd_005459, Ccrd_004553, Ccrd_004312, Ccrd_003716, Ccrd_003522, Ccrd_002560, Ccrd_002406, Ccrd_001629, Ccrd_022072, Ccrd_021539, Ccrd_019422, Ccrd_019036, Ccrd_017763, Ccrd_016859, Ccrd_016687, Ccrd_015453, Ccrd_015485, Ccrd_013659, Ccrd_010908, Ccrd_009781, Ccrd_004552, Ccrd_001848, Ccrd_023778, Ccrd_016686, Ccrd_014884, Ccrd_009289, Ccrd_007027, Ccrd_022956, Ccrd_019577, Ccrd_015450, Ccrd_009293 -> Mixed, incl. Processing and activation of SUMO, and SUMO transferase activity
Ccrd_024809, Ccrd_006925, Ccrd_006346, Ccrd_005459, Ccrd_003716, Ccrd_002560, Ccrd_001629, Ccrd_021539, Ccrd_019422, Ccrd_019036, Ccrd_017763, Ccrd_016859, Ccrd_016687, Ccrd_015453, Ccrd_015485, Ccrd_010908, Ccrd_004552, Ccrd_023778, Ccrd_016686, Ccrd_014884, Ccrd_009289, Ccrd_007027, Ccrd_009293 -> Protein sumoylation, and Protein desumoylation
Ccrd_024809, Ccrd_006925, Ccrd_006346, Ccrd_005459, Ccrd_001629, Ccrd_019422, Ccrd_019036, Ccrd_017763, Ccrd_016859, Ccrd_016687, Ccrd_015453, Ccrd_015485, Ccrd_010908, Ccrd_004552, Ccrd_023778, Ccrd_016686, Ccrd_009289, Ccrd_007027 -> Protein sumoylation, and Protein desumoylation
Ccrd_024809, Ccrd_006925, Ccrd_006346, Ccrd_019036, Ccrd_017763, Ccrd_016687, Ccrd_015453, Ccrd_015485, Ccrd_010908, Ccrd_023778, Ccrd_016686, Ccrd_009289, Ccrd_007027 -> Protein sumoylation, and Ran binding protein RanBP1-like
Ccrd_024809, Ccrd_006925, Ccrd_019036, Ccrd_017763, Ccrd_015485, Ccrd_010908, Ccrd_023778, Ccrd_009289 -> Protein sumoylation, and Ran binding protein RanBP1-like
Ccrd_005459, Ccrd_001629, Ccrd_019422, Ccrd_016859, Ccrd_004552 -> Rad60/SUMO-like domain, and Protein desumoylation
Ccrd_024744, Ccrd_007741, Ccrd_021106, Ccrd_017830, Ccrd_017803, Ccrd_017691, Ccrd_016942, Ccrd_015682, Ccrd_015456, Ccrd_012346, Ccrd_011956, Ccrd_011784, Ccrd_005734, Ccrd_023520, Ccrd_015831, Ccrd_011760 -> Mixed, incl. Translation protein SH3-like domain superfamily, and Ribosomal protein L1
Ccrd_024890, Ccrd_004312, Ccrd_003522, Ccrd_002406, Ccrd_022072, Ccrd_013659, Ccrd_009781, Ccrd_001848, Ccrd_022956, Ccrd_019577, Ccrd_015450 -> Mixed, incl. Protein desumoylation, and Rix1 complex
Ccrd_024890, Ccrd_002406, Ccrd_013659, Ccrd_022956, Ccrd_015450 -> Mixed, incl. Rix1 complex, and Polyribonucleotide 5-hydroxyl-kinase Clp1/Grc3
Ccrd_024744, Ccrd_007741, Ccrd_021106, Ccrd_017803, Ccrd_017691, Ccrd_016942, Ccrd_015456, Ccrd_011956, Ccrd_011784, Ccrd_023520, Ccrd_011760 -> Mostly uncharacterized, incl. Ribosomal protein L27e, conserved site, and Ribosomal protein L22/L17, conserved site
Ccrd_025889, Ccrd_003258, Ccrd_021182, Ccrd_020660, Ccrd_020645, Ccrd_018284, Ccrd_016754, Ccrd_013144, Ccrd_012000, Ccrd_001056, Ccrd_021726, Ccrd_020996, Ccrd_010941, Ccrd_026261, Ccrd_004536 -> DNA topological change, and Pentapeptide repeat
Ccrd_020660, Ccrd_020645, Ccrd_012000, Ccrd_001056, Ccrd_020996, Ccrd_010941 -> Mixed, incl. DNA topoisomerase I, and TopoisomeraseII
Ccrd_003258, Ccrd_021182, Ccrd_018284, Ccrd_016754, Ccrd_013144, Ccrd_021726, Ccrd_026261 -> Mixed, incl. DNA topoisomerase, type IIA-like domain superfamily, and Pentapeptide repeat
